IMP biosynthesis via de novo pathway in Paenibacillus lutimineralis

Class: Purine metabolism. Proteins placed by automatic annotation (unreviewed entries).

Sub-pathway: IMP from 5-formamido-1-(5-phospho-D-ribosyl)imidazole-4-carboxamide
Step 1 of 1: IMP cyclohydrolase (EC 3.5.4.10); phosphoribosylaminoimidazolecarboxamide formyltransferase (EC 2.1.2.3). Genes: purH (EI981_04260, A0A3Q9I8Z6)
  IMP + H2O = 5-formamido-1-(5-phospho-D-ribosyl)imidazole-4-carboxamide [RHEA:18445]
  (6R)-10-formyltetrahydrofolate + 5-amino-1-(5-phospho-beta-D-ribosyl)imidazole-4-carboxamide = 5-formamido-1-(5-phospho-D-ribosyl)imidazole-4-carboxamide + (6S)-5,6,7,8-tetrahydrofolate [RHEA:22192]

Sub-pathway: N(1)-(5-phospho-D-ribosyl)glycinamide from 5-phospho-alpha-D-ribose 1-diphosphate
Step 1 of 2: amidophosphoribosyltransferase (EC 2.4.2.14). Genes: purF (EI981_04245, A0A3Q9I6G6)
  5-phospho-beta-D-ribosylamine + L-glutamate + diphosphate = 5-phospho-alpha-D-ribose 1-diphosphate + L-glutamine + H2O [RHEA:14905]
Step 2 of 2: phosphoribosylamine--glycine ligase (EC 6.3.4.13). Genes: purD (EI981_04265, A0A3S9UTW8)
  5-phospho-beta-D-ribosylamine + glycine + ATP = N(1)-(5-phospho-beta-D-ribosyl)glycinamide + ADP + phosphate + H(+) [RHEA:17453]

Sub-pathway: N(2)-formyl-N(1)-(5-phospho-D-ribosyl)glycinamide from N(1)-(5-phospho-D-ribosyl)glycinamide (10-formyl THF route)
Step 1 of 1: phosphoribosylglycinamide formyltransferase 1 (EC 2.1.2.2). Genes: purN (EI981_04255, A0A3Q9I6N6)
  N(1)-(5-phospho-beta-D-ribosyl)glycinamide + (6R)-10-formyltetrahydrofolate = N(2)-formyl-N(1)-(5-phospho-beta-D-ribosyl)glycinamide + (6S)-5,6,7,8-tetrahydrofolate + H(+) [RHEA:15053]

Sub-pathway: N(2)-formyl-N(1)-(5-phospho-D-ribosyl)glycinamide from N(1)-(5-phospho-D-ribosyl)glycinamide (formate route)
Step 1 of 1: phosphoribosylglycinamide formyltransferase 2 (EC 6.3.1.21). Genes: purT (EI981_10765, A0A3Q9I861)
  N(1)-(5-phospho-beta-D-ribosyl)glycinamide + formate + ATP = N(2)-formyl-N(1)-(5-phospho-beta-D-ribosyl)glycinamide + ADP + phosphate + H(+) [RHEA:24829]

Sub-pathway: 5-amino-1-(5-phospho-D-ribosyl)imidazole from N(2)-formyl-N(1)-(5-phospho-D-ribosyl)glycinamide
Step 1 of 2: phosphoribosylformylglycinamidine synthase (EC 6.3.5.3). Genes: purL (EI981_04240, A0A3Q9I6K9), purS (EI981_04230, A0A3S9UTU0)
  N(2)-formyl-N(1)-(5-phospho-beta-D-ribosyl)glycinamide + L-glutamine + ATP + H2O = 2-formamido-N(1)-(5-O-phospho-beta-D-ribosyl)acetamidine + L-glutamate + ADP + phosphate + H(+) [RHEA:17129]
Step 1 of 2: phosphoribosylformylglycinamidine synthase (EC 6.3.5.3); glutaminase (EC 3.5.1.2). Genes: purQ (EI981_04235, A0A3Q9I8R5)
  N(2)-formyl-N(1)-(5-phospho-beta-D-ribosyl)glycinamide + L-glutamine + ATP + H2O = 2-formamido-N(1)-(5-O-phospho-beta-D-ribosyl)acetamidine + L-glutamate + ADP + phosphate + H(+) [RHEA:17129]
  L-glutamine + H2O = L-glutamate + NH4(+) [RHEA:15889]
Step 2 of 2: phosphoribosylformylglycinamidine cyclo-ligase (EC 6.3.3.1). Genes: purM (EI981_04250, A0A3S9UTW1)
  2-formamido-N(1)-(5-O-phospho-beta-D-ribosyl)acetamidine + ATP = 5-amino-1-(5-phospho-beta-D-ribosyl)imidazole + ADP + phosphate + H(+) [RHEA:23032]

Sub-pathway: 5-amino-1-(5-phospho-D-ribosyl)imidazole-4-carboxylate from 5-amino-1-(5-phospho-D-ribosyl)imidazole (N5-CAIR route)
Step 1 of 2: 5-(carboxyamino)imidazole ribonucleotide synthase (EC 6.3.4.18). Genes: purK (EI981_04215, A0A3Q9IDE0)
  5-amino-1-(5-phospho-beta-D-ribosyl)imidazole + hydrogencarbonate + ATP = 5-carboxyamino-1-(5-phospho-D-ribosyl)imidazole + ADP + phosphate + 2 H(+) [RHEA:19317]
Step 2 of 2: 5-(carboxyamino)imidazole ribonucleotide mutase (EC 5.4.99.18). Genes: purE (EI981_04210, A0A3Q9IAB1)
  5-carboxyamino-1-(5-phospho-D-ribosyl)imidazole + H(+) = 5-amino-1-(5-phospho-D-ribosyl)imidazole-4-carboxylate [RHEA:13193]

Sub-pathway: 5-amino-1-(5-phospho-D-ribosyl)imidazole-4-carboxamide from 5-amino-1-(5-phospho-D-ribosyl)imidazole-4-carboxylate
Step 1 of 2: phosphoribosylaminoimidazolesuccinocarboxamide synthase (EC 6.3.2.6). Genes: purC (EI981_04225, A0A3Q9I6G7)
  5-amino-1-(5-phospho-D-ribosyl)imidazole-4-carboxylate + L-aspartate + ATP = (2S)-2-[5-amino-1-(5-phospho-beta-D-ribosyl)imidazole-4-carboxamido]succinate + ADP + phosphate + 2 H(+) [RHEA:22628]
Step 2 of 2: adenylosuccinate lyase (EC 4.3.2.2). Genes: purB (EI981_04220, A0A3S9UTW3)
  N(6)-(1,2-dicarboxyethyl)-AMP = fumarate + AMP [RHEA:16853]
  (2S)-2-[5-amino-1-(5-phospho-beta-D-ribosyl)imidazole-4-carboxamido]succinate = 5-amino-1-(5-phospho-beta-D-ribosyl)imidazole-4-carboxamide + fumarate [RHEA:23920]

Sub-pathway: formate from 10-formyl-5,6,7,8-tetrahydrofolate
Step 1 of 1: formyltetrahydrofolate deformylase (EC 3.5.1.10). Genes: purU (EI981_21855, A0A3Q9IBB3)
  (6R)-10-formyltetrahydrofolate + H2O = (6S)-5,6,7,8-tetrahydrofolate + formate + H(+) [RHEA:19833]
